Polypeptide chain elongation in Aquipluma nitroreducens

Class: Protein biosynthesis. Proteins placed by automatic annotation (unreviewed entries).

Other members. Genes: efp (AQPE_2492, A0A5K7S9T4)
